# Cell cycle organisation > mitosis and meiosis > metaphase to anaphase transition > Anaphase-Promoting Complex/Cyclosome (APC/C)-dependent ubiquitination > APC/C E3 ubiquitin protein ligase complex > catalytic core subcomplex

Organism: Lotus japonicus
Source: MapMan bin assignment (PLAZA 5.0)

Cell cycle organisation > mitosis and meiosis > metaphase to anaphase transition > Anaphase-Promoting Complex/Cyclosome (APC/C)-dependent ubiquitination > APC/C E3 ubiquitin protein ligase complex > catalytic core subcomplex > scaffold component APC2 (2):
Lj1g0001827, Lj4g0013877

Cell cycle organisation > mitosis and meiosis > metaphase to anaphase transition > Anaphase-Promoting Complex/Cyclosome (APC/C)-dependent ubiquitination > APC/C E3 ubiquitin protein ligase complex > catalytic core subcomplex > component APC10 (1):
Lj4g0022669

Cell cycle organisation > mitosis and meiosis > metaphase to anaphase transition > Anaphase-Promoting Complex/Cyclosome (APC/C)-dependent ubiquitination > APC/C E3 ubiquitin protein ligase complex > catalytic core subcomplex > component APC11 (2):
Lj5g0007829 Lj4g0014736

Identifier: 13.3.3.1.1.3
Parent bin: Cell cycle organisation > mitosis and meiosis > metaphase to anaphase transition > Anaphase-Promoting Complex/Cyclosome (APC/C)-dependent ubiquitination > APC/C E3 ubiquitin protein ligase complex
Child terms with annotated genes: Cell cycle organisation > mitosis and meiosis > metaphase to anaphase transition > Anaphase-Promoting Complex/Cyclosome (APC/C)-dependent ubiquitination > APC/C E3 ubiquitin protein ligase complex > catalytic core subcomplex > scaffold component APC2 (2); Cell cycle organisation > mitosis and meiosis > metaphase to anaphase transition > Anaphase-Promoting Complex/Cyclosome (APC/C)-dependent ubiquitination > APC/C E3 ubiquitin protein ligase complex > catalytic core subcomplex > component APC10 (1); Cell cycle organisation > mitosis and meiosis > metaphase to anaphase transition > Anaphase-Promoting Complex/Cyclosome (APC/C)-dependent ubiquitination > APC/C E3 ubiquitin protein ligase complex > catalytic core subcomplex > component APC11 (2)
